superpathway of pyrimidine deoxyribonucleotides de novo biosynthesis (E. coli)

Organism: Phaseolus vulgaris
Source: CommonbeanCyc enzyme list, placed on PMN pathways by enzyme name (computationally predicted pathway/genome database)

Identifier: PWY0-166
Pathway class: Pyrimidine Deoxyribonucleotide De Novo Biosynthesis
Sub-pathways: pyrimidine deoxyribonucleotides de novo biosynthesis II; pyrimidine deoxyribonucleotides de novo biosynthesis I
Evidence in the reference record: experimental

Summary (from the reference record of this pathway):
General background: The de novo biosynthesis of pyrimidine deoxyribonucleotides concerns the conversion and interconversion of the pyrimidine ribonucleotides, i.e. UDP and CDP (compare pyrimidine ribonucleotides interconversion) to their various deoxy derivatives. Pyrimidine deoxyribonucleotides are building stones of the DNA and are involved in many other cellular processes considered of vital importance for plant growth and development [PMID 16669783] [PMID 14977572]. About the pathway: Many of the enzymes involved in this pathway have not yet been characterized in Arabidopsis thaliana or in other plants in general. Insofar the pathway as a whole is not fully supported by the scientific literature. Some of the enzymes such as nucleoside-diphosphate kinases (NDK's) contributing to the depicted pathway may overlap functionally with other similar pathways. The AtNDK-2 participating in the modification of pyrimidine and purine nucleotides [PMID 12506203] [PMID 15465053] has been identified and characterized in Arabidopsis thaliana, however, the full biochemical scope in terms of suitable substrates and involvement in other biosyntheses still awaits further research. It has already been shown that NDK's influence phytochrome mediated growth and developmental processes [PMID 15561724], interact with mitogen-activated protein kinases (MAPKs) to mitigate environmental stress caused by reactive oxygen species (ROS) [PMID 12506203] and are involved in auxin-regulated processes [PMID 15927941]. The bi-functional dihydrofolat reductase (DHFR)/thymidylate synthase (TS) involved in the interconversion of dUMP and dTMP pyrimidines has been identified in Arabidopsis however its biochemically characterization remains to be carried out [PMID 8374616]. One of the enzymes committed to catalyze the first steps in this pathway, the interconversion of pyrimidines such as UDP and CDP to their deoxygenated form, i.e. ribonucleotide reductase (RNR - EC 1.17.4.1) has been found to form a heterodimer consisting of two R1 (large subunit) and two R2 (small subunit) components. The large subunit of RNR is encoded by a single gene in Arabidopsis [PMID 7821432] whereas the small subunit of RNR is encoded by a small gene family of three genes [PMID 16399800]. Both subunits have been isolated and characterized [PMID 17346262] and their molecular function to express ribonucleotide reductase activity demonstrated as a protein complex [PMID 10542051].

Steps:
[pyrimidine deoxyribonucleotides de novo biosynthesis II]
1. formate + CTP + H+ => dCTP + CO2 + H2O (EC 1.1.98.6; RXN0-723)
   no enzyme is linked to this step in the database
2. H+ + H2O + dCTP => ammonium + dUTP (EC 3.5.4.13; DCTP-DEAM-RXN)
   no enzyme is linked to this step in the database
3. formate + UTP + H+ => dUTP + CO2 + H2O (EC 1.1.98.6; RXN0-724)
   no enzyme is linked to this step in the database
4. dUTP + H2O => H+ + dUMP + diphosphate (EC 3.6.1.23, 3.6.1.9; DUTP-PYROP-RXN)
   enzyme: dUTP diphosphatase, encoded by Phvul.008G243100
   follows step 2
5. a 5,10-methylenetetrahydrofolate + dUMP => dTMP + a 7,8-dihydrofolate (EC 2.1.1.45; THYMIDYLATESYN-RXN)
   enzyme: thymidylate synthase, encoded by Phvul.009G022100, Phvul.011G043000
6. ATP + dTMP => ADP + dTDP (EC 2.7.4.12, 2.7.4.13, 2.7.4.9; DTMPKI-RXN)
   enzyme: dTMP kinase, encoded by Phvul.005G072200
7. ATP + dTDP => ADP + dTTP (EC 2.7.4.6; DTDPKIN-RXN)
   no enzyme is linked to this step in the database
8. CDP + a reduced NrdH glutaredoxin-like protein => dCDP + an oxidized NrdH glutaredoxin-like protein + H2O (EC 1.17.4.1; RIBONUCLEOSIDE-DIP-REDUCTII-RXN)
   no enzyme is linked to this step in the database
   follows step 12
9. UDP + a reduced NrdH glutaredoxin-like protein => dUDP + an oxidized NrdH glutaredoxin-like protein + H2O (EC 1.17.4.1; RXN0-722)
   no enzyme is linked to this step in the database
[pyrimidine deoxyribonucleotides de novo biosynthesis I]
10. UDP + a reduced thioredoxin => dUDP + an oxidized thioredoxin + H2O (EC 1.17.4.1; UDPREDUCT-RXN)
   enzyme: ribonucleoside-diphosphate reductase, encoded by Phvul.002G267900, Phvul.001G190100, Phvul.001G093300, Phvul.009G115100
11. ATP + dUDP => ADP + dUTP (EC 2.7.4.6; DUDPKIN-RXN)
   no enzyme is linked to this step in the database
12. H2O + CTP => H+ + phosphate + CDP (EC 3.6.1.15; RXN-12195)
   no enzyme is linked to this step in the database
13. CDP + a reduced thioredoxin => dCDP + an oxidized thioredoxin + H2O (EC 1.17.4.1; CDPREDUCT-RXN)
   enzyme: ribonucleoside-diphosphate reductase, encoded by Phvul.002G267900, Phvul.001G190100, Phvul.001G093300, Phvul.009G115100
14. ATP + dCDP => ADP + dCTP (EC 2.7.4.6; DCDPKIN-RXN)
   no enzyme is linked to this step in the database

Genes (8): Phvul.008G243100, Phvul.009G022100, Phvul.011G043000, Phvul.005G072200, Phvul.002G267900, Phvul.001G190100, Phvul.001G093300, Phvul.009G115100
